MapMan bin: Cytoskeleton organisation > microtubular network > microtubule dynamics > cortical microtubule organisation > regulatory protein (CORD)
Species: Zoysia japonica ssp. nagirizaki
Database: MapMan bin assignment (PLAZA 5.0)
Identifier: 20.1.5.4.2
Parent bin: Cytoskeleton organisation > microtubular network > microtubule dynamics > cortical microtubule organisation

Genes assigned to this bin (7):
Zjn_sc00001.1.g05100.1.sm.mk, Zjn_sc00078.1.g02180.1.sm.mkhc, Zjn_sc00005.1.g08050.1.sm.mk, Zjn_sc00107.1.g00350.1.sm.mkhc, Zjn_sc00050.1.g02130.1.sm.mkhc, Zjn_sc00002.1.g12560.1.sm.mkhc, Zjn_sc00028.1.g03710.1.am.mk
